# Lipid metabolism > fatty acid metabolism > acetyl-CoA generation > plastidial pyruvate dehydrogenase complex > E1 pyruvate dehydrogenase subcomplex

Organism: Spirodela polyrhiza
Source: MapMan bin assignment (MapMan store resource 545)

Lipid metabolism > fatty acid metabolism > acetyl-CoA generation > plastidial pyruvate dehydrogenase complex > E1 pyruvate dehydrogenase subcomplex > subunit alpha (1):
- spipo11g0045400

Lipid metabolism > fatty acid metabolism > acetyl-CoA generation > plastidial pyruvate dehydrogenase complex > E1 pyruvate dehydrogenase subcomplex > subunit beta (1):
- spipo6g0042100

Identifier: 5.1.2.2.1
Parent bin: Lipid metabolism > fatty acid metabolism > acetyl-CoA generation > plastidial pyruvate dehydrogenase complex
Child terms with annotated genes: Lipid metabolism > fatty acid metabolism > acetyl-CoA generation > plastidial pyruvate dehydrogenase complex > E1 pyruvate dehydrogenase subcomplex > subunit alpha (1); Lipid metabolism > fatty acid metabolism > acetyl-CoA generation > plastidial pyruvate dehydrogenase complex > E1 pyruvate dehydrogenase subcomplex > subunit beta (1)
